Organism: Peucedramus taeniatus. Proteins placed by automatic annotation (unreviewed entries).

Sub-pathway: IMP from hypoxanthine
Step 1 of 1: hypoxanthine phosphoribosyltransferase (EC 2.4.2.8). Genes: Prtfdc1 (PEUTAE_R06559, A0A852F7P3)
  IMP + diphosphate = hypoxanthine + 5-phospho-alpha-D-ribose 1-diphosphate [RHEA:17973]
Step 1 of 1: hypoxanthine phosphoribosyltransferase (EC 2.4.2.8). Genes: Hprt1_1 (PEUTAE_R04279, A0A852FPN5)
  IMP + diphosphate = hypoxanthine + 5-phospho-alpha-D-ribose 1-diphosphate [RHEA:17973]
  GMP + diphosphate = guanine + 5-phospho-alpha-D-ribose 1-diphosphate [RHEA:25424]

Not placed at a step:
Other members. Genes: Ampd3 (PEUTAE_R05180, A0A852FJB0), Ampd2 (PEUTAE_R04507, A0A852FS25), Ampd1 (PEUTAE_R11836, A0A852G266)

Pathway: IMP biosynthesis via salvage pathway (purine metabolism) in Peucedramus taeniatus.
